# miR-124-3p (seed UAAGGCA)

Organism: Monodelphis domestica
Source: TargetScanHuman 8.0
Method: default predictions from seed matches in 3' UTRs; a lower score predicts stronger repression; sites lie in this species' sequence aligned to the human 3' UTR, and genes are matched by the human symbol

Members: mdo-miR-124a-3p UUAAGGCACGCGGUGAAUGCCA

Cumulative weighted context++ score -0.4 or lower (130):
- CD276 (CD276 molecule)
- EFCAB14 (EF-hand calcium binding domain 14)
- MCUR1 (mitochondrial calcium uniporter regulator 1)
- CD164 (CD164 molecule)
- FAM222B (family with sequence similarity 222 member B)
- ZNF608 (zinc finger protein 608)
- NUDT4 (nudix hydrolase 4)
- SLC6A2 (solute carrier family 6 member 2)
- EPHA3 (EPH receptor A3)
- MYLIP (myosin regulatory light chain interacting protein)
- MITF (melanocyte inducing transcription factor)
- ARHGDIA (Rho GDP dissociation inhibitor alpha)
- CPNE5 (copine 5)
- ANXA5 (annexin A5)
- PTPN12 (protein tyrosine phosphatase non-receptor type 12)
- KCNJ3 (potassium inwardly rectifying channel subfamily J member 3)
- KLHL17 (kelch like family member 17)
- NDFIP1 (Nedd4 family interacting protein 1)
- GOLM2 (golgi membrane protein 2)
- CDC16 (cell division cycle 16)
- C11orf87
- JAG1 (jagged canonical Notch ligand 1)
- ACSL1 (acyl-CoA synthetase long chain family member 1)
- PCGF5 (polycomb group ring finger 5)
- ATMIN (ATM interactor)
- RAVER2 (ribonucleoprotein, PTB binding 2)
- FAR1 (fatty acyl-CoA reductase 1)
- FOXQ1 (forkhead box Q1)
- KDELR2 (KDEL endoplasmic reticulum protein retention receptor 2)
- OTUD4 (OTU deubiquitinase 4)
- RRBP1 (ribosome binding protein 1)
- MACROD2 (mono-ADP ribosylhydrolase 2)
- RPIA (ribose 5-phosphate isomerase A)
- PID1 (phosphotyrosine interaction domain containing 1)
- ACTG1 (actin gamma 1)
- EDNRB (endothelin receptor type B)
- KLF4 (KLF transcription factor 4)
- ITPRID2 (ITPR interacting domain containing 2)
- AKT1S1 (AKT1 substrate 1)
- RBMS1 (RNA binding motif single stranded interacting protein 1)
- BLOC1S6 (biogenesis of lysosomal organelles complex 1 subunit 6)
- TPD52L2 (TPD52 like 2)
- SUCLG2 (succinate-CoA ligase GDP-forming subunit beta)
- FNBP1L (formin binding protein 1 like)
- VAMP3 (vesicle associated membrane protein 3)
- PNN (pinin, desmosome associated protein)
- ZNF503 (zinc finger protein 503)
- SLC10A7 (solute carrier family 10 member 7)
- MAPK10 (mitogen-activated protein kinase 10)
- OTUD1 (OTU deubiquitinase 1)
- NFATC1 (nuclear factor of activated T cells 1)
- LOC100010949 (protocadherin-8)
- CLDN11 (claudin 11)
- TEAD1 (TEA domain transcription factor 1)
- SLC35B2 (solute carrier family 35 member B2)
- FAM78A (family with sequence similarity 78 member A)
- XKR6 (XK related 6)
- LYSMD3 (LysM domain containing 3)
- PEA15 (proliferation and apoptosis adaptor protein 15)
- LOC100015101 (mitogen-activated protein kinase 4)
- COTL1 (coactosin like F-actin binding protein 1)
- ELOVL5 (ELOVL fatty acid elongase 5)
- MAP4K5 (mitogen-activated protein kinase kinase kinase kinase 5)
- SCML4 (Scm polycomb group protein like 4)
- PGF (placental growth factor)
- TMEM256-PLSCR3
- C17orf104
- HBP1 (HMG-box transcription factor 1)
- THSD7B (thrombospondin type 1 domain containing 7B)
- SLC25A20 (solute carrier family 25 member 20)
- SEC61A2 (SEC61 translocon subunit alpha 2)
- PDCD6 (programmed cell death 6)
- MYB (MYB proto-oncogene, transcription factor)
- PAPOLG (poly(A) polymerase gamma)
- SEC13 (SEC13 homolog, nuclear pore and COPII component)
- CDH11 (cadherin 11)
- GAS2 (growth arrest specific 2)
- BECN1 (beclin 1)
- COBLL1 (cordon-bleu WH2 repeat protein like 1)
- AL626787.1
- QKI (QKI, KH domain containing RNA binding)
- SNX6 (sorting nexin 6)
- ROCK1 (Rho associated coiled-coil containing protein kinase 1)
- KATNA1 (katanin catalytic subunit A1)
- LPCAT3 (lysophosphatidylcholine acyltransferase 3)
- OSBPL3 (oxysterol binding protein like 3)
- ELAPOR2 (endosome-lysosome associated apoptosis and autophagy regulator family member 2)
- RAP2A (RAP2A, member of RAS oncogene family)
- SLC16A1 (solute carrier family 16 member 1)
- ROR2 (ROR family WNT receptor 2)
- MARCHF8 (membrane associated ring-CH-type finger 8)
- SNIP1 (Smad nuclear interacting protein 1)
- SEPTIN11 (septin 11)
- NFIB (nuclear factor I B)
- KIAA1671 (KIAA1671 ortholog)
- DESI2 (desumoylating isopeptidase 2)
- MMP16 (matrix metallopeptidase 16)
- PALM2AKAP2 (PALM2 and AKAP2 fusion)
- TBC1D14 (TBC1 domain family member 14)
- ACAA2 (acetyl-CoA acyltransferase 2)
- RWDD4 (RWD domain containing 4)
- SNAI2 (snail family transcriptional repressor 2)
- AIF1L (allograft inflammatory factor 1 like)
- CBLN4 (cerebellin 4 precursor)
- INSM1 (INSM transcriptional repressor 1)
- ANXA7 (annexin A7)
- SPOCK1 (SPARC (osteonectin), cwcv and kazal like domains proteoglycan 1)
- NR3C1 (nuclear receptor subfamily 3 group C member 1)
- PPP1R3D (protein phosphatase 1 regulatory subunit 3D)
- EPHX4 (epoxide hydrolase 4)
- DNAJC1 (DnaJ heat shock protein family (Hsp40) member C1)
- NEURL1B (neuralized E3 ubiquitin protein ligase 1B)
- SNCAIP (synuclein alpha interacting protein)
- FBXO30 (F-box protein 30)
- TIA1 (TIA1 cytotoxic granule associated RNA binding protein)
- ATP6V0E1 (ATPase H+ transporting V0 subunit e1)
- MBOAT2 (membrane bound glycerophospholipid O-acyltransferase 2)
- NR3C2 (nuclear receptor subfamily 3 group C member 2)
- MAGT1 (magnesium transporter 1)
- PIK3CA (phosphatidylinositol-4,5-bisphosphate 3-kinase catalytic subunit alpha)
- HMGXB4 (HMG-box containing 4)
- GAS1 (growth arrest specific 1)
- FAM73A
- BICC1 (BicC family RNA binding protein 1)
- SUSD6 (sushi domain containing 6)
- STEAP2 (STEAP2 metalloreductase)
- ELL2 (elongation factor for RNA polymerase II 2)
- TDRP (testis development related protein)
- MYO10 (myosin X)
- TMEM87B (transmembrane protein 87B)

Score from -0.4 to -0.2 (354):
ABHD17C, ABHD3, ADIPOR2, AFF3, AGFG1, AHCYL1, AK3, AK4, AKIRIN1, ALCAM, AMER2, AMMECR1, AMOTL1, ANGEL1, ANKFY1, ANTXR2, AP1G1, AP3M1, ARFIP1, ARHGEF7, ARK2C, ARPP19, ASCC3, ATF7IP, ATP11A,
B4GALNT3, BAHD1, BEND3, BMP6, BMPR1A, BRWD3, BSN, BTBD10, C10orf12, C12orf23, C17orf103, C1orf198, C1QL3, C2orf88, CACNA2D1, CACNB2, CAMK4, CAMTA2, CBFB, CBLN2, CCDC177, CCDC28A, CDC14A, CDK6, CDR2L,
CDYL2, CELSR3, CERS2, CERT1, CGN, CHP1, CHST1, CLOCK, CNN3, CNOT11, CNOT2, CNTN1, COL4A1, CPS1, CPT1A, CREB1, CRTC1, CSTF3, CTDSPL, CUL5, DAB2, DAP, DCHS1, DCUN1D3, DDX6,
DIAPH1, DIAPH2, DIXDC1, DLGAP2, DMXL1, DNER, DYRK1A, DZIP1, EBF1, EBF3, EFNB2, EGR1, EGR2, EIF3J, ELK3, ELK4, ELOC, ELOVL2, EML6, EN2, ENOX1, ENTPD7, EPB41L3, ERC2, ESRP1,
ETF1, ETNK2, ETS1, EXTL2, EXTL3, EYA4, EZH2, FEM1B, FGFR2, FOXK2, FRMD4A, FSD1, FSD1L, FZD8, GALNT13, GALNT4, GCN1, GGA1, GIT2, GK5, GLI3, GPAT3, HEATR1, HIPK3, HTR2A,
IAPP, IGF2R, IQGAP1, IST1, ITGA6, JADE1, JPH1, KATNBL1, KCNJ2, KCNJ6, KCNK10, KCNK2, KCTD12, KCTD8, KDM1B, KIAA1239, KIF5A, KLC2, KLF13, KRAS, LANCL3, LARP1, LEMD3, LHX2, LHX9,
LIN28B, LMNB1, LOC100024070, LOC100024209, LOC100025913, LRP6, LRRC1, LRRC57, LRRC7, MACF1, MAEA, MAN2A1, MAP2K4, MAPK14, MAPRE1, MECOM, MED26, MEF2A, MID1, MINAR1, MLLT3, MLLT4, MON2, MORC4, MPC1,
MTF2, MTPN, MYRIP, NAB1, NAMPT, NEFM, NEUROD1, NFIA, NFIX, NKAIN2, NLGN4X, NOL4, NPTN, NR5A2, NUP58, OLFM3, OSBP, OSBPL5, OSBPL6, PAG1, PALLD, PDCD10, PDE10A, PDE2A, PDE8A,
PDGFA, PGRMC2, PHF6, PIEZO2, PIK3C2A, PKN2, PLAG1, PLCXD3, PLD5, PLEKHA6, PLEKHF2, PLEKHM3, PMEPA1, POC1B-GALNT4, POTEG, POTEI, POTEM, PPARA, PPP2R5E, PPP4R1, PPTC7, PRKAG2, PRKX, PROX1, PRPF40A,
PTBP1, PTBP2, PTBP3, PTER, PTGFRN, PTPN1, PTPN9, PURA, QSER1, RAB22A, RAD54L2, RALGDS, RALGPS1, RALGPS2, RANBP10, RAP1B, RAP2C, RASD2, RASL10B, RASSF8, RAVER1, RBM24, RBM33, RBM38, RBM47,
RBMS3, RCOR1, REEP1, RFX1, RFX3, RHOU, RICTOR, RIMBP2, RNF11, RNF128, RNF216, ROCK2, RPS6KB1, RREB1, RYK, RYR1, RYR3, SASH1, SDCBP, SELENOI, SERTAD4, SGCD, SH2B3, SH3BP5L, SIX4,
SLC19A2, SLC25A25, SLC35A1, SLC35F5, SLC39A9, SLC6A5, SLC71A2, SLC7A14, SLC7A8, SLC9A6, SLK, SMARCAD1, SMARCC1, SMCHD1, SNX18, SOCS3, SP2, SP3, SPOPL, SPRY2, SREK1, STOX2, SURF4, TAB2, TACC1,
TACC2, TBR1, TENT4B, TET1, THAP2, TIPRL, TLL2, TMCC3, TMEM168, TMEM229A, TNS3, TOM1, TRAM2, TSHZ2, TSPOAP1, TTL, TUB, UBA6, UBE2O, UBE2W, UBL3, UGCG, ULK2, USF3, USO1,
USP37, USP48, UST, VAT1L, VDAC2, VDAC3, WDR17, WDR45B, WIPF1, XKR4, XPO4, XYLT1, YIPF6, YOD1, YTHDF1, ZBED4, ZBTB39, ZBTB5, ZCCHC24, ZDHHC17, ZDHHC20, ZDHHC7, ZFP36L2, ZFYVE21, ZMAT3,
ZNF148, ZNF292, ZNF362, ZNF654

Score weaker than -0.2, or not scored (297):
ITGA7, HDLBP, PDE7B, DCTN4, MAP7D3, NR1D2, CASK, GRIA2, FRMD4B, USP24, HDAC5, PCNA, CDC27, CYLD, IGSF11, PGAP1, MARK1, RAB11A, RASGEF1A, CEP68, DIP2B, ARIH1, PSMB5, ADAM17, RYR2,
PAPPA, PER3, PARP8, TJP1, SIRT1, AGO3, MPPE1, RSBN1L, DNAJC10, KIAA0408, OTUD3, CISD1, ABR, RAPGEF1, SEMA6D, GPR85, MTF1, AFF4, LOC100011605, TOR1AIP2, USP2, MED12L, TRIM71, SHH, ZNF652,
PIAS1, LONRF2, C20orf194, CTDSP1, ZBTB18, CADM2, RSRC2, CEP350, SPRY1, QDPR, FARP1, VGLL4, DMD, WAPL, TRAF3, RRAGD, SPAG9, ZBTB20, FLNB, LOC100012029, IPMK, ATP6V0A2, SLMAP, ZNF507, ITPR3,
PTPRD, MTCL3, PHTF2, RHOQ, MAP1B, C4orf46, SLC1A4, HLF, KLHL28, MGAT4A, C3orf38, PRR14L, ZNRF3, NEDD4L, LIMS1, DYNC1LI2, NRP2, STAG2, LRFN1, BPNT2, SHC4, PRLR, DNMT3A, CTD-2228K2.5, ZNF219,
RAB4A, GPR22, CASTOR2, OSBPL11, MYH9, SEMA6A, SEMA6C, BAZ2B, DYNC1LI1, MLLT1, MGA, PLAGL2, CISD2, MDGA1, SLC50A1, CHD1, CAPZA1, KCNK3, SGIP1, P4HA1, FSTL1, UBE2B, DYRK2, ESYT2, ANXA11,
PRKD1, LIMCH1, LOC107652062, UBE2V2, ENPP4, HELZ, NUDT3, ECPAS, PURB, NFASC, SLAIN2, EEA1, LRIG1, CEBPG, VAT1, NAV3, GOLT1B, GALNT1, FHIP1A, PITPNA, EYA3, STAT3, GRID2, VCF1, ACTB,
DPYSL5, FAM107B, JAZF1, BACH2, DGKD, RXRA, GRIN2A, CDK13, CCDC88A, PDE4D, ATRX, MTMR12, SAMD4B, FKBP15, SPRED2, HIPK2, BCL2L11, ADGRA2, PRKAA2, COL12A1, RASAL2, MAGI2, ADAM23, ERMP1, ATP7A,
CDC73, AGPS, CCDC50, WDR33, KCNQ5, CDC6, BICD1, NAV1, MECP2, SYT11, PAWR, EPHA7, KCNH1, SAR1B, ZFPM2, STK17A, CCAR1, DONSON, QRICH1, CFL2, CHSY1, MAP3K3, DPY19L3, RAB2A, PARP16,
PHACTR2, CACNB4, STRN3, TAFA2, PHF12, GJC1, CEP152, ZDHHC14, RAPGEF2, GIGYF1, DUSP6, METAP2, TMEM178B, RERE, LMTK2, SDC2, SLC44A5, APBB2, NUFIP2, CNTN3, SETBP1, PDE7A, EDC3, PRKG1, C11orf84,
DICER1, KLF6, UBR3, AKAP6, LARP4B, PSEN1, SKIC3, BACE1, SLC4A7, CDK12, ZBTB7C, KANK1, CHMP2B, GPM6B, DTNA, NDFIP2, RHBDL3, RAB14, MYH10, IPO11, AAK1, TIAL1, MTDH, CSDE1, SCN4B,
WIPF2, NCOA2, CREBRF, FBXO28, NTMT1, NACC1, HIPK1, TIMM9, B3GALT1, NCKIPSD, UBE2Q2, PHLDB1, USP14, SESTD1, CCDC6, RNF213, PHC2, NRP1, ZDHHC3, THUMPD3, LAMC1, SNX9, CDKN2AIP, GREB1L, NAV2,
ANAPC7, TMEM198, RAB10, PCDH1, OGFRL1, TPP2, POFUT3, PANK3, BRD4, VPS37B, ANKRD50, SOS1, TOX, RYBP, ZCCHC14, NACC2, TBC1D22B, SSH1, CADM1, AC090616.2, GRID1, RNF217
